Cell Envelope Biosynthesis in Bacillus niacini NBRC 15566
Subsystem of EMBL GEMs Bacillus niacini NBRC 15566, a genome-scale metabolic model of Bacillus niacini NBRC 15566. It holds 107 reactions and 48 genes.
The model file names no subsystems; reactions are grouped by the subsystem or pathway that their identifiers have in BiGG, VMH, KEGG or MetaCyc, so a group may be only a fragment of its pathway.

1. 3-oxoacyl-[acyl-carrier-protein] reductase (n-C4:0) (3OAR40), EC 1.1.1.100
   Acetoacetyl-ACP + H+ + Nicotinamide adenine dinucleotide phosphate - reduced ⇌ (3R)-3-Hydroxyacyl-[acyl-carrier protein] + Nicotinamide adenine dinucleotide phosphate  (cytosol)
   Genes: WP_063252309.1 or WP_063252314.1 or ACN6MT_RS04525 [WP_063254000_1] or WP_063254921.1 or WP_063255525.1

2. 3-hydroxyacyl-[acyl-carrier-protein] dehydratase (n-C4:0) (3HAD40), EC 4.2.1.58
   (3R)-3-Hydroxyacyl-[acyl-carrier protein] → But-2-enoyl-[acyl-carrier protein] + H2O  (cytosol)

3. Enoyl-[acyl-carrier-protein] reductase (NADH) (n-C4:0) (EAR40x), EC 2.3.1.-
   But-2-enoyl-[acyl-carrier protein] + H+ + Nicotinamide adenine dinucleotide - reduced → Butyryl-ACP (n-C4:0ACP) + Nicotinamide adenine dinucleotide  (cytosol)
   Genes: WP_063251562.1

4. 3-oxoacyl-[acyl-carrier-protein] synthase (n-C6:0) (3OAS60), EC 2.3.1.86
   Butyryl-ACP (n-C4:0ACP) + H+ + Malonyl-[acyl-carrier protein] → 3-Oxohexanoyl-[acyl-carrier protein] + Acyl carrier protein + CO2  (cytosol)
   Genes: ACN6MT_RS10505 [WP_063254108_1]

5. 3-oxoacyl-[acyl-carrier-protein] reductase (n-C6:0) (3OAR60), EC 2.3.1.86
   3-Oxohexanoyl-[acyl-carrier protein] + H+ + Nicotinamide adenine dinucleotide phosphate - reduced ⇌ (R)-3-Hydroxyhexanoyl-[acyl-carrier protein] + Nicotinamide adenine dinucleotide phosphate  (cytosol)
   Genes: WP_063252309.1 or WP_063252314.1 or ACN6MT_RS04525 [WP_063254000_1] or WP_063254921.1 or WP_063255525.1

6. 3-hydroxyacyl-[acyl-carrier-protein] dehydratase (n-C6:0) (3HAD60), EC 4.2.1.59
   (R)-3-Hydroxyhexanoyl-[acyl-carrier protein] → H2O + Trans-Hex-2-enoyl-[acyl-carrier protein]  (cytosol)

7. Enoyl-[acyl-carrier-protein] reductase (NADH) (n-C6:0) (EAR60x), EC 2.3.1.-
   H+ + Nicotinamide adenine dinucleotide - reduced + Trans-Hex-2-enoyl-[acyl-carrier protein] → Hexanoyl-ACP (n-C6:0ACP) + Nicotinamide adenine dinucleotide  (cytosol)
   Genes: WP_063251562.1

8. 3-oxoacyl-[acyl-carrier-protein] synthase (n-C8:0) (3OAS80), EC 2.3.1.86
   H+ + Hexanoyl-ACP (n-C6:0ACP) + Malonyl-[acyl-carrier protein] → 3-Oxooctanoyl-[acyl-carrier protein] + Acyl carrier protein + CO2  (cytosol)
   Genes: ACN6MT_RS10505 [WP_063254108_1]

9. 3-oxoacyl-[acyl-carrier-protein] reductase (n-C8:0) (3OAR80), EC 2.3.1.86
   3-Oxooctanoyl-[acyl-carrier protein] + H+ + Nicotinamide adenine dinucleotide phosphate - reduced ⇌ (R)-3-Hydroxyoctanoyl-[acyl-carrier protein] + Nicotinamide adenine dinucleotide phosphate  (cytosol)
   Genes: WP_063252309.1 or WP_063252314.1 or ACN6MT_RS04525 [WP_063254000_1] or WP_063254921.1 or WP_063255525.1

10. 3-hydroxyacyl-[acyl-carrier-protein] dehydratase (n-C8:0) (3HAD80), EC 4.2.1.59
   (R)-3-Hydroxyoctanoyl-[acyl-carrier protein] → H2O + Trans-Oct-2-enoyl-[acyl-carrier protein]  (cytosol)

11. Enoyl-[acyl-carrier-protein] reductase (NADH) (n-C8:0) (EAR80x), EC 2.3.1.-
   H+ + Nicotinamide adenine dinucleotide - reduced + Trans-Oct-2-enoyl-[acyl-carrier protein] → Nicotinamide adenine dinucleotide + Octanoyl-ACP (n-C8:0ACP)  (cytosol)
   Genes: WP_063251562.1

12. 3-oxoacyl-[acyl-carrier-protein] synthase (n-C10:0) (3OAS100), EC 2.3.1.86
   H+ + Malonyl-[acyl-carrier protein] + Octanoyl-ACP (n-C8:0ACP) → 3-Oxodecanoyl-[acyl-carrier protein] + Acyl carrier protein + CO2  (cytosol)
   Genes: ACN6MT_RS10505 [WP_063254108_1]

13. 3-oxoacyl-[acyl-carrier-protein] reductase (n-C10:0) (3OAR100), EC 2.3.1.86
   3-Oxodecanoyl-[acyl-carrier protein] + H+ + Nicotinamide adenine dinucleotide phosphate - reduced ⇌ (R)-3-Hydroxydecanoyl-[acyl-carrier protein] + Nicotinamide adenine dinucleotide phosphate  (cytosol)
   Genes: WP_063252309.1 or WP_063252314.1 or ACN6MT_RS04525 [WP_063254000_1] or WP_063254921.1 or WP_063255525.1

14. 3-hydroxyacyl-[acyl-carrier-protein] dehydratase (n-C10:0) (3HAD100), EC 4.2.1.59
   (R)-3-Hydroxydecanoyl-[acyl-carrier protein] → H2O + Trans-Dec-2-enoyl-[acyl-carrier protein]  (cytosol)

15. Enoyl-[acyl-carrier-protein] reductase (NADH) (n-C10:0) (EAR100x), EC 2.3.1.-
   H+ + Nicotinamide adenine dinucleotide - reduced + Trans-Dec-2-enoyl-[acyl-carrier protein] → Decanoyl-ACP (n-C10:0ACP) + Nicotinamide adenine dinucleotide  (cytosol)
   Genes: WP_063251562.1

16. 3-oxoacyl-[acyl-carrier-protein] synthase (n-C12:0) (3OAS120), EC 2.3.1.86
   Decanoyl-ACP (n-C10:0ACP) + H+ + Malonyl-[acyl-carrier protein] → 3-Oxododecanoyl-[acyl-carrier protein] + Acyl carrier protein + CO2  (cytosol)
   Genes: ACN6MT_RS10505 [WP_063254108_1]

17. 3-oxoacyl-[acyl-carrier-protein] reductase (n-C12:0) (3OAR120), EC 2.3.1.86
   3-Oxododecanoyl-[acyl-carrier protein] + H+ + Nicotinamide adenine dinucleotide phosphate - reduced ⇌ (R)-3-Hydroxydodecanoyl-[acyl-carrier protein] + Nicotinamide adenine dinucleotide phosphate  (cytosol)
   Genes: WP_063252309.1 or WP_063252314.1 or ACN6MT_RS04525 [WP_063254000_1] or WP_063254921.1 or WP_063255525.1

18. 3-hydroxyacyl-[acyl-carrier-protein] dehydratase (n-C12:0) (3HAD120), EC 4.2.1.59
   (R)-3-Hydroxydodecanoyl-[acyl-carrier protein] → H2O + Trans-Dodec-2-enoyl-[acyl-carrier protein]  (cytosol)

19. Enoyl-[acyl-carrier-protein] reductase (NADH) (n-C12:0) (EAR120x), EC 2.3.1.-
   H+ + Nicotinamide adenine dinucleotide - reduced + Trans-Dodec-2-enoyl-[acyl-carrier protein] → Dodecanoyl-ACP (n-C12:0ACP) + Nicotinamide adenine dinucleotide  (cytosol)
   Genes: WP_063251562.1

20. 3-oxoacyl-[acyl-carrier-protein] synthase (n-C14:0) (3OAS140), EC 2.3.1.86
   Dodecanoyl-ACP (n-C12:0ACP) + H+ + Malonyl-[acyl-carrier protein] → 3-Oxotetradecanoyl-[acyl-carrier protein] + Acyl carrier protein + CO2  (cytosol)
   Genes: ACN6MT_RS10505 [WP_063254108_1]

21. 3-oxoacyl-[acyl-carrier-protein] reductase (n-C14:0) (3OAR140), EC 2.3.1.86
   3-Oxotetradecanoyl-[acyl-carrier protein] + H+ + Nicotinamide adenine dinucleotide phosphate - reduced ⇌ (R)-3-Hydroxytetradecanoyl-[acyl-carrier protein] + Nicotinamide adenine dinucleotide phosphate  (cytosol)
   Genes: WP_063252309.1 or WP_063252314.1 or ACN6MT_RS04525 [WP_063254000_1] or WP_063254921.1 or WP_063255525.1

22. 3-hydroxyacyl-[acyl-carrier-protein] dehydratase (n-C14:0) (3HAD140), EC 4.2.1.59
   (R)-3-Hydroxytetradecanoyl-[acyl-carrier protein] → H2O + Trans-Tetradec-2-enoyl-[acyl-carrier protein]  (cytosol)

23. Enoyl-[acyl-carrier-protein] reductase (NADH) (n-C14:0) (EAR140x), EC 2.3.1.-
   H+ + Nicotinamide adenine dinucleotide - reduced + Trans-Tetradec-2-enoyl-[acyl-carrier protein] → Myristoyl-ACP (n-C14:0ACP) + Nicotinamide adenine dinucleotide  (cytosol)
   Genes: WP_063251562.1

24. 3-oxoacyl-[acyl-carrier-protein] synthase (n-C16:0) (3OAS160), EC 2.3.1.86
   H+ + Malonyl-[acyl-carrier protein] + Myristoyl-ACP (n-C14:0ACP) → 3-Oxohexadecanoyl-[acyl-carrier protein] + Acyl carrier protein + CO2  (cytosol)
   Genes: ACN6MT_RS10505 [WP_063254108_1]

25. 3-oxoacyl-[acyl-carrier-protein] reductase (n-C16:0) (3OAR160), EC 2.3.1.86
   3-Oxohexadecanoyl-[acyl-carrier protein] + H+ + Nicotinamide adenine dinucleotide phosphate - reduced ⇌ R-3-hydroxypalmitoyl-[acyl-carrier protein] + Nicotinamide adenine dinucleotide phosphate  (cytosol)
   Genes: WP_063252309.1 or WP_063252314.1 or ACN6MT_RS04525 [WP_063254000_1] or WP_063254921.1 or WP_063255525.1

26. 3-hydroxyacyl-[acyl-carrier-protein] dehydratase (n-C16:0) (3HAD160), EC 4.2.1.59
   R-3-hydroxypalmitoyl-[acyl-carrier protein] → H2O + Trans-Hexadec-2-enoyl-[acyl-carrier protein]  (cytosol)

27. Enoyl-[acyl-carrier-protein] reductase (NADH) (n-C16:0) (EAR160x), EC 1.3.1.9
   H+ + Nicotinamide adenine dinucleotide - reduced + Trans-Hexadec-2-enoyl-[acyl-carrier protein] → Nicotinamide adenine dinucleotide + Palmitoyl-ACP (n-C16:0ACP)  (cytosol)
   Genes: WP_063251562.1

28. 3-oxoacyl-[acyl-carrier-protein] synthase (n-C18:0) (3OAS180), EC 2.3.1.41
   H+ + Malonyl-[acyl-carrier protein] + Palmitoyl-ACP (n-C16:0ACP) → 3-Oxooctadecanoyl-[acyl-carrier protein] + Acyl carrier protein + CO2  (cytosol)
   Genes: ACN6MT_RS10505 [WP_063254108_1]

29. 3-oxoacyl-[acyl-carrier-protein] reductase (n-C18:0) (3OAR180), EC 1.1.1.100
   3-Oxooctadecanoyl-[acyl-carrier protein] + H+ + Nicotinamide adenine dinucleotide phosphate - reduced ⇌ (R)-3-Hydroxyoctadecanoyl-[acyl-carrier protein] + Nicotinamide adenine dinucleotide phosphate  (cytosol)
   Genes: WP_063252309.1 or WP_063252314.1 or ACN6MT_RS04525 [WP_063254000_1] or WP_063254921.1 or WP_063255525.1

30. 3-hydroxyacyl-[acyl-carrier-protein] dehydratase (n-C18:0) (3HAD180), EC 4.2.1.61
   (R)-3-Hydroxyoctadecanoyl-[acyl-carrier protein] → H2O + Trans-octadec-2-enoyl-[acyl-carrier protein]  (cytosol)

31. Enoyl-[acyl-carrier-protein] reductase (NADH) (n-C18:0) (EAR180x), EC 1.3.1.9
   H+ + Nicotinamide adenine dinucleotide - reduced + Trans-octadec-2-enoyl-[acyl-carrier protein] → Nicotinamide adenine dinucleotide + Octadecanoyl-ACP (n-C18:0ACP)  (cytosol)
   Genes: WP_063251562.1

32. Trans-2-decenoyl-ACP isomerase (T2DECAI)
   Trans-Dec-2-enoyl-[acyl-carrier protein] ⇌ Cis-dec-3-enoyl-[acyl-carrier protein] (n-C10:1)  (cytosol)

33. 3-oxoacyl-[acyl-carrier-protein] synthase (n-C12:1) (3OAS121), EC 2.3.1.41
   Cis-dec-3-enoyl-[acyl-carrier protein] (n-C10:1) + H+ + Malonyl-[acyl-carrier protein] → 3-oxo-cis-dodec-5-enoyl-[acyl-carrier protein] + Acyl carrier protein + CO2  (cytosol)
   Genes: ACN6MT_RS10505 [WP_063254108_1]

34. 3-oxoacyl-[acyl-carrier-protein] reductase (n-C12:1) (3OAR121), EC 1.1.1.100
   3-oxo-cis-dodec-5-enoyl-[acyl-carrier protein] + H+ + Nicotinamide adenine dinucleotide phosphate - reduced → (R)-3-hydroxy-cis-dodec-5-enoyl-[acyl-carrier protein] + Nicotinamide adenine dinucleotide phosphate  (cytosol)
   Genes: WP_063252309.1 or WP_063252314.1 or ACN6MT_RS04525 [WP_063254000_1] or WP_063254921.1 or WP_063255525.1

35. 3-hydroxyacyl-[acyl-carrier-protein] dehydratase (n-C12:1) (3HAD121), EC 4.2.1.61
   (R)-3-hydroxy-cis-dodec-5-enoyl-[acyl-carrier protein] → H2O + Trans-3-cis-5-dodecenoyl-[acyl-carrier protein]  (cytosol)

36. Enoyl-[acyl-carrier-protein] reductase (NADH) (n-C12:1) (EAR121x), EC 1.3.1.9
   H+ + Nicotinamide adenine dinucleotide - reduced + Trans-3-cis-5-dodecenoyl-[acyl-carrier protein] → Cis-dodec-5-enoyl-[acyl-carrier protein] (n-C12:1) + Nicotinamide adenine dinucleotide  (cytosol)
   Genes: WP_063251562.1

37. 3-oxoacyl-[acyl-carrier-protein] synthase (n-C14:1) (3OAS141), EC 2.3.1.41
   Cis-dodec-5-enoyl-[acyl-carrier protein] (n-C12:1) + H+ + Malonyl-[acyl-carrier protein] → 3-oxo-cis-myristol-7-eoyl-[acyl-carrier protein] + Acyl carrier protein + CO2  (cytosol)
   Genes: ACN6MT_RS10505 [WP_063254108_1]

38. 3-oxoacyl-[acyl-carrier-protein] reductase (n-C14:1) (3OAR141), EC 1.1.1.100
   3-oxo-cis-myristol-7-eoyl-[acyl-carrier protein] + H+ + Nicotinamide adenine dinucleotide phosphate - reduced → (R)-3-hydroxy-cis-myristol-7-eoyl-[acyl-carrier protein] + Nicotinamide adenine dinucleotide phosphate  (cytosol)
   Genes: WP_063252309.1 or WP_063252314.1 or ACN6MT_RS04525 [WP_063254000_1] or WP_063254921.1 or WP_063255525.1

39. 3-hydroxyacyl-[acyl-carrier-protein] dehydratase (n-C14:1) (3HAD141), EC 4.2.1.61
   (R)-3-hydroxy-cis-myristol-7-eoyl-[acyl-carrier protein] → H2O + Trans-3-cis-7-myristoleoyl-[acyl-carrier protein]  (cytosol)

40. Enoyl-[acyl-carrier-protein] reductase (NADH) (n-C14:1) (EAR141x), EC 1.3.1.9
   H+ + Nicotinamide adenine dinucleotide - reduced + Trans-3-cis-7-myristoleoyl-[acyl-carrier protein] → Nicotinamide adenine dinucleotide + Cis-tetradec-7-enoyl-[acyl-carrier protein] (n-C14:1)  (cytosol)
   Genes: WP_063251562.1

41. 3-oxoacyl-[acyl-carrier-protein] synthase (n-C16:1) (3OAS161), EC 2.3.1.41
   H+ + Malonyl-[acyl-carrier protein] + Cis-tetradec-7-enoyl-[acyl-carrier protein] (n-C14:1) → 3-oxo-cis-palm-9-eoyl-[acyl-carrier protein] + Acyl carrier protein + CO2  (cytosol)
   Genes: ACN6MT_RS10505 [WP_063254108_1]

42. 3-oxoacyl-[acyl-carrier-protein] reductase (n-C16:1) (3OAR161), EC 1.1.1.100
   3-oxo-cis-palm-9-eoyl-[acyl-carrier protein] + H+ + Nicotinamide adenine dinucleotide phosphate - reduced → (R)-3-hydroxy-cis-palm-9-eoyl-[acyl-carrier protein] + Nicotinamide adenine dinucleotide phosphate  (cytosol)
   Genes: WP_063252309.1 or WP_063252314.1 or ACN6MT_RS04525 [WP_063254000_1] or WP_063254921.1 or WP_063255525.1

43. 3-hydroxyacyl-[acyl-carrier-protein] dehydratase (n-C16:1) (3HAD161), EC 4.2.1.61
   (R)-3-hydroxy-cis-palm-9-eoyl-[acyl-carrier protein] → H2O + Trans-3-cis-9-palmitoleoyl-[acyl-carrier protein]  (cytosol)

44. Enoyl-[acyl-carrier-protein] reductase (NADH) (n-C16:1) (EAR161x), EC 1.3.1.9
   H+ + Nicotinamide adenine dinucleotide - reduced + Trans-3-cis-9-palmitoleoyl-[acyl-carrier protein] → Cis-hexadec-9-enoyl-[acyl-carrier protein] (n-C16:1) + Nicotinamide adenine dinucleotide  (cytosol)
   Genes: WP_063251562.1

45. 3-oxoacyl-[acyl-carrier-protein] synthase (n-C18:1) (3OAS181), EC 2.3.1.179
   H+ + Cis-hexadec-9-enoyl-[acyl-carrier protein] (n-C16:1) + Malonyl-[acyl-carrier protein] → 3-oxo-cis-vacc-11-enoyl-[acyl-carrier protein] + Acyl carrier protein + CO2  (cytosol)
   Genes: ACN6MT_RS10505 [WP_063254108_1]

46. 3-oxoacyl-[acyl-carrier-protein] reductase (n-C18:1) (3OAR181), EC 1.1.1.100
   3-oxo-cis-vacc-11-enoyl-[acyl-carrier protein] + H+ + Nicotinamide adenine dinucleotide phosphate - reduced → (R)-3-hydroxy-cis-vacc-11-enoyl-[acyl-carrier protein] + Nicotinamide adenine dinucleotide phosphate  (cytosol)
   Genes: WP_063252309.1 or WP_063252314.1 or ACN6MT_RS04525 [WP_063254000_1] or WP_063254921.1 or WP_063255525.1

47. 3-hydroxyacyl-[acyl-carrier-protein] dehydratase (n-C18:1) (3HAD181), EC 4.2.1.61
   (R)-3-hydroxy-cis-vacc-11-enoyl-[acyl-carrier protein] → H2O + Trans-3-cis-11-vacceoyl-[acyl-carrier protein]  (cytosol)

48. Enoyl-[acyl-carrier-protein] reductase (NADH) (n-C18:1) (EAR181x), EC 1.3.1.9
   H+ + Nicotinamide adenine dinucleotide - reduced + Trans-3-cis-11-vacceoyl-[acyl-carrier protein] → Nicotinamide adenine dinucleotide + Cis-octadec-11-enoyl-[acyl-carrier protein] (n-C18:1)  (cytosol)
   Genes: WP_063251562.1

49. D-alanine-D-alanine ligase (reversible) (ALAALAr), EC 6.3.2.4
   2 D-Alanine + ATP ⇌ ADP + D-Alanyl-D-alanine + H+ + Phosphate  (cytosol)
   Genes: WP_034673313.1

50. UDP-N-acetylmuramoyl-L-alanyl-D-glutamyl-meso-2,6-diaminopimeloyl-D-alanyl-D-alanine synthetase (UGMDDS), EC 6.3.2.10
   D-Alanyl-D-alanine + ATP + UDP-N-acetylmuramoyl-L-alanyl-D-gamma-glutamyl-meso-2,6-diaminopimelate → ADP + H+ + Phosphate + UDP-N-acetylmuramoyl-L-alanyl-D-glutamyl-meso-2,6-diaminopimeloyl-D-alanyl-D-alanine  (cytosol)
   Genes: WP_034673310.1 or WP_063253194.1 or WP_082799491.1 or WP_082799506.1

51. Phospho-N-acetylmuramoyl-pentapeptide-transferase (meso-2,6-diaminopimelate) (PAPPT3), EC 2.7.8.13
   Undecaprenyl phosphate + UDP-N-acetylmuramoyl-L-alanyl-D-glutamyl-meso-2,6-diaminopimeloyl-D-alanyl-D-alanine → Undecaprenyl-diphospho-N-acetylmuramoyl-L-alanyl-D-glutamyl-meso-2,6-diaminopimeloyl-D-alanyl-D-alanine + UMP  (cytosol)
   Genes: WP_034673109.1

52. UDP-N-acetylglucosamine-N-acetylmuramyl-(pentapeptide)pyrophosphoryl-undecaprenol N-acetylglucosamine transferase (UAGPT3), EC 2.4.1.227
   UDP-N-acetyl-D-glucosamine + Undecaprenyl-diphospho-N-acetylmuramoyl-L-alanyl-D-glutamyl-meso-2,6-diaminopimeloyl-D-alanyl-D-alanine → H+ + Undecaprenyl-diphospho-N-acetylmuramoyl-(N-acetylglucosamine)-L-ala-D-glu-meso-2,6-diaminopimeloyl-D-ala-D-ala + UDP  (cytosol)
   Genes: murG [WP_034673101_1]

53. PBP substrate translocator (UAAGMDt)
   Undecaprenyl-diphospho-N-acetylmuramoyl-(N-acetylglucosamine)-L-ala-D-glu-meso-2,6-diaminopimeloyl-D-ala-D-ala [cytosol] ⇌ Undecaprenyl-diphospho-N-acetylmuramoyl-(N-acetylglucosamine)-L-ala-D-glu-meso-2,6-diaminopimeloyl-D-ala-D-ala [extracellular space]
   Genes: WP_063251658.1

54. Murein polymerizing transglycosylase 2 (three linked units) (MPTG2ex)
   Two linked disacharide pentapeptide murein units (uncrosslinked, middle of chain) + Undecaprenyl-diphospho-N-acetylmuramoyl-(N-acetylglucosamine)-L-ala-D-glu-meso-2,6-diaminopimeloyl-D-ala-D-ala → H+ + Three linked disacharide pentapeptide murein units (uncrosslinked, middle of chain) + Undecaprenyl diphosphate  (extracellular space)
   Genes: WP_063251199.1

55. Murein crosslinking transpeptidase 1A:(A2pm->D-ala) (periplasm) (MCTP2Aex)
   Three linked disacharide pentapeptide murein units (uncrosslinked, middle of chain) → 2 D-Alanine + Three disacharide linked murein units (pentapeptide crosslinked tetrapeptide (A2pm->D-ala) tetrapeptide corsslinked tetrapeptide (A2pm->D-ala)) (middle of chain)  (extracellular space)
   Genes: WP_063251199.1

56. Murein D,D-carboxypeptidase (murein5px4px4p) (periplasm) (MDDCP2ex), EC 3.4.16.4
   H2O + Three disacharide linked murein units (pentapeptide crosslinked tetrapeptide (A2pm->D-ala) tetrapeptide corsslinked tetrapeptide (A2pm->D-ala)) (middle of chain) → D-Alanine + Three disacharide linked murein units (tetrapeptide crosslinked tetrapeptide (A2pm->D-ala) & tetrapeptide corsslinked tetrapeptide (A2pm->D-ala)) (middle of chain)  (extracellular space)
   Genes: WP_034677301.1

57. Undecaprenyl-diphosphatase (periplasm) (UDCPDPex)
   H2O + Undecaprenyl diphosphate → H+ + Phosphate + Undecaprenyl phosphate  (extracellular space)
   Genes: WP_063255079.1

58. Murein polymerizing transglycosylase (MPTGex)
   2 Undecaprenyl-diphospho-N-acetylmuramoyl-(N-acetylglucosamine)-L-ala-D-glu-meso-2,6-diaminopimeloyl-D-ala-D-ala → 2 H+ + Two linked disacharide pentapeptide murein units (uncrosslinked, middle of chain) + 2 Undecaprenyl diphosphate  (extracellular space)
   Genes: WP_063251199.1

59. Murein crosslinking transpeptidase 1A:(A2pm->D-ala) (periplasm) (MCTP1Aex)
   Two linked disacharide pentapeptide murein units (uncrosslinked, middle of chain) → D-Alanine + Two disacharide linked murein units, pentapeptide crosslinked tetrapeptide (A2pm->D-ala) (middle of chain)  (extracellular space)
   Genes: WP_063251199.1

60. Murein D,D-carboxypeptidase (murein5px4p) (periplasm) (MDDCP1ex), EC 3.4.16.4
   H2O + Two disacharide linked murein units, pentapeptide crosslinked tetrapeptide (A2pm->D-ala) (middle of chain) → D-Alanine + Two disacharide linked murein units, tetrapeptide corsslinked tetrapeptide (A2pm->D-ala) (middle of chain)  (extracellular space)
   Genes: WP_034677301.1

61. Murein crosslinking transpeptidase 1B:(A2pm->A2pm) (periplasm) (MCTP1Bex)
   Two linked disacharide pentapeptide murein units (uncrosslinked, middle of chain) → D-Alanyl-D-alanine + Two disacharide linked murein units, pentapeptide corsslinked tripeptide (A2pm->A2pm) (middle of chain)  (extracellular space)
   Genes: WP_063251199.1

62. Murein D,D-carboxypeptidase (murein5p5p) (periplasm) (MDDCP3ex), EC 3.4.16.4
   H2O + Two linked disacharide pentapeptide murein units (uncrosslinked, middle of chain) → D-Alanine + Two linked disacharide pentapeptide and tetrapeptide murein units (uncrosslinked, middle of chain)  (extracellular space)
   Genes: WP_034677301.1

63. Murein D,D-carboxypeptidase (murein5p4p) (periplasm) (MDDCP4ex), EC 3.4.16.4
   H2O + Two linked disacharide pentapeptide and tetrapeptide murein units (uncrosslinked, middle of chain) → D-Alanine + Two linked disacharide tetrapeptide murein units (uncrosslinked, middle of chain)  (extracellular space)
   Genes: WP_034677301.1

64. Ethanolamine ammonia-lyase (ETHAAL), EC 4.3.1.7
   Ethanolamine → Acetaldehyde + Ammonium  (cytosol)
   Genes: WP_063255489.1 and WP_063255490.1

65. Fatty-acid-CoA ligase (decanoate transport via vectoral Co-A coupling) (FACOAL100t2pp)
   ATP [cytosol] + Coenzyme A [cytosol] + Decanoate (n-C10:0) [periplasm] + H+ [periplasm] → AMP [cytosol] + Decanoyl-CoA (n-C10:0CoA) [cytosol] + H+ [cytosol] + Diphosphate [cytosol]
   Genes: WP_034676308.1 or WP_063251829.1 or WP_063253225.1 or WP_063253321.1

66. Fatty-acid-CoA ligase (dodecanoate transport via vectoral Co-A coupling) (FACOAL120t2pp)
   ATP [cytosol] + Coenzyme A [cytosol] + Dodecanoate (n-C12:0) [periplasm] + H+ [periplasm] → AMP [cytosol] + Dodecanoyl-CoA (n-C12:0CoA) [cytosol] + H+ [cytosol] + Diphosphate [cytosol]
   Genes: WP_034676308.1 or WP_063251829.1 or WP_063253225.1 or WP_063253321.1

67. Fatty-acid-CoA ligase (tetradecanoate transport via vectoral Co-A coupling) (FACOAL140t2pp)
   ATP [cytosol] + Coenzyme A [cytosol] + H+ [periplasm] + Tetradecanoate (n-C14:0) [periplasm] → AMP [cytosol] + H+ [cytosol] + Diphosphate [cytosol] + Tetradecanoyl-CoA (n-C14:0CoA) [cytosol]
   Genes: WP_034676308.1 or WP_063251829.1 or WP_063253225.1 or WP_063253321.1

68. Fatty-acid-CoA thioesterase (tetradecanoate) (FACOAE140), EC 3.1.2.2
   H2O + Tetradecanoyl-CoA (n-C14:0CoA) → Coenzyme A + H+ + Tetradecanoate (n-C14:0)  (cytosol)
   Genes: ACN6MT_RS09730 [WP_034673931_1]

69. Fatty-acid-CoA ligase (tetradecenoate transport via vectoral Co-A coupling) (FACOAL141t2pp)
   ATP [cytosol] + Coenzyme A [cytosol] + H+ [periplasm] + Tetradecenoate (n-C14:1) [periplasm] → AMP [cytosol] + H+ [cytosol] + Diphosphate [cytosol] + Tetradecenoyl-CoA (n-C14:1CoA) [cytosol]
   Genes: WP_034676308.1 or WP_063251829.1 or WP_063253225.1 or WP_063253321.1

70. Fatty-acid-CoA thioesterase (tetradecenoate) (FACOAE141)
   H2O + Tetradecenoyl-CoA (n-C14:1CoA) → Coenzyme A + H+ + Tetradecenoate (n-C14:1)  (cytosol)

71. Fatty-acid-CoA ligase (hexadecanoate transport via vectoral Co-A coupling) (FACOAL160t2pp)
   ATP [cytosol] + Coenzyme A [cytosol] + H+ [periplasm] + Hexadecanoate (n-C16:0) [periplasm] → AMP [cytosol] + H+ [cytosol] + Palmitoyl-CoA (n-C16:0CoA) [cytosol] + Diphosphate [cytosol]
   Genes: WP_034676308.1 or WP_063251829.1 or WP_063253225.1 or WP_063253321.1

72. Fatty-acid-CoA thioesterase (hexadecanoate) (FACOAE160), EC 3.1.2.22
   H2O + Palmitoyl-CoA (n-C16:0CoA) → Coenzyme A + H+ + Hexadecanoate (n-C16:0)  (cytosol)
   Genes: ACN6MT_RS09730 [WP_034673931_1]

73. Fatty-acid-CoA ligase (hexadecenoate transport via vectoral Co-A coupling) (FACOAL161t2pp)
   ATP [cytosol] + Coenzyme A [cytosol] + H+ [periplasm] + Hexadecenoate (n-C16:1) [periplasm] → AMP [cytosol] + H+ [cytosol] + Hexadecenoyl-CoA (n-C16:1CoA) [cytosol] + Diphosphate [cytosol]
   Genes: WP_034676308.1 or WP_063251829.1 or WP_063253225.1 or WP_063253321.1

74. Fatty-acid-CoA thioesterase (hexadecenoate) (FACOAE161)
   H2O + Hexadecenoyl-CoA (n-C16:1CoA) → Coenzyme A + H+ + Hexadecenoate (n-C16:1)  (cytosol)
   Genes: ACN6MT_RS09730 [WP_034673931_1]

75. Fatty-acid-CoA ligase (octadecanoate transport via vectoral Co-A coupling) (FACOAL180t2pp)
   ATP [cytosol] + Coenzyme A [cytosol] + H+ [periplasm] + Octadecanoate (n-C18:0) [periplasm] → AMP [cytosol] + H+ [cytosol] + Diphosphate [cytosol] + Stearoyl-CoA (n-C18:0CoA) [cytosol]
   Genes: WP_034676308.1 or WP_063251829.1 or WP_063253225.1 or WP_063253321.1

76. Fatty-acid-CoA ligase (octadecenoate transport via vectoral Co-A coupling) (FACOAL181t2pp)
   ATP [cytosol] + Coenzyme A [cytosol] + H+ [periplasm] + Octadecenoate (n-C18:1) [periplasm] → AMP [cytosol] + H+ [cytosol] + Octadecenoyl-CoA (n-C18:1CoA) [cytosol] + Diphosphate [cytosol]
   Genes: WP_034676308.1 or WP_063251829.1 or WP_063253225.1 or WP_063253321.1

77. Fatty-acid-CoA ligase (hexanoate transport via vectoral Co-A coupling) (FACOAL60t2pp)
   ATP [cytosol] + Coenzyme A [cytosol] + H+ [periplasm] + Hexanoate (n-C6:0) [periplasm] → AMP [cytosol] + H+ [cytosol] + Hexanoyl-CoA (n-C6:0CoA) [cytosol] + Diphosphate [cytosol]
   Genes: WP_034676308.1 or WP_063251829.1 or WP_063253225.1 or WP_063253321.1

78. Fatty-acid-CoA ligase (octanoate transport via vectoral Co-A coupling) (FACOAL80t2pp)
   ATP [cytosol] + Coenzyme A [cytosol] + H+ [periplasm] + Octanoate (n-C8:0) [periplasm] → AMP [cytosol] + H+ [cytosol] + Octanoyl-CoA (n-C8:0CoA) [cytosol] + Diphosphate [cytosol]
   Genes: WP_034676308.1 or WP_063251829.1 or WP_063253225.1 or WP_063253321.1

79. Glucosamine-1-phosphate N-acetyltransferase (G1PACT), EC 2.3.1.157
   Acetyl-CoA + D-Glucosamine 1-phosphate → N-Acetyl-D-glucosamine 1-phosphate + Coenzyme A + H+  (cytosol)
   Genes: WP_063254888.1

80. UDP-N-acetylglucosamine diphosphorylase (UAGDP), EC 2.7.7.23
   N-Acetyl-D-glucosamine 1-phosphate + H+ + UTP → Diphosphate + UDP-N-acetyl-D-glucosamine  (cytosol)
   Genes: WP_063254888.1

81. UDP-N-acetylglucosamine 1-carboxyvinyltransferase (UAGCVT), EC 2.5.1.7
   Phosphoenolpyruvate + UDP-N-acetyl-D-glucosamine → Phosphate + UDP-N-acetyl-3-O-(1-carboxyvinyl)-D-glucosamine  (cytosol)
   Genes: WP_063254576.1 or WP_063254771.1

82. UDP-N-acetylenolpyruvoylglucosamine reductase (UAPGR), EC 1.3.1.98
   H+ + Nicotinamide adenine dinucleotide phosphate - reduced + UDP-N-acetyl-3-O-(1-carboxyvinyl)-D-glucosamine → Nicotinamide adenine dinucleotide phosphate + UDP-N-acetylmuramate  (cytosol)
   Genes: WP_063251592.1

83. UDP-N-acetylmuramoyl-L-alanine synthetase (UAMAS), EC 6.3.2.8
   L-Alanine + ATP + UDP-N-acetylmuramate → ADP + H+ + Phosphate + UDP-N-acetylmuramoyl-L-alanine  (cytosol)
   Genes: murC [WP_063252198_1]

84. UDP-N-acetylmuramoyl-L-alanyl-D-glutamate synthetase (UAMAGS), EC 6.3.2.9
   ATP + D-Glutamate + UDP-N-acetylmuramoyl-L-alanine → ADP + H+ + Phosphate + UDP-N-acetylmuramoyl-L-alanyl-D-glutamate  (cytosol)
   Genes: WP_034673106.1

85. UDP-N-acetylmuramoyl-L-alanyl-D-glutamyl-meso-2,6-diaminopimelate synthetase (UAAGDS), EC 6.3.2.13
   Meso-2,6-Diaminoheptanedioate + ATP + UDP-N-acetylmuramoyl-L-alanyl-D-glutamate → ADP + H+ + Phosphate + UDP-N-acetylmuramoyl-L-alanyl-D-gamma-glutamyl-meso-2,6-diaminopimelate  (cytosol)
   Genes: WP_034673111.1

86. Alpha-D-glucose cytidylyltransferase (G1PCTYT), EC 2.7.7.33
   CTP + D-Glucose 1-phosphate + H+ ⇌ Diphosphate + CDP-glucose  (cytosol)
   Genes: rfbF [WP_063251809_1]

87. CDP glucose 4 6 dehydratase (CDPGLC46DH), EC 4.2.1.45
   CDP-glucose → H2O + CDP-4-dehydro-6-deoxy-D-glucose  (cytosol)

88. CDP 4 dehydro 6 deoxyglucose reductase (CDP4D6DGLCRx)
   H+ + Nicotinamide adenine dinucleotide - reduced + CDP-4-dehydro-6-deoxy-D-glucose → H2O + Nicotinamide adenine dinucleotide + CDP-4-dehydro-3-6-dideoxy-D-glucose  (cytosol)

89. CDP abequose synthase (CDPABEQS)
   H+ + Nicotinamide adenine dinucleotide - reduced + CDP-4-dehydro-3-6-dideoxy-D-glucose → Nicotinamide adenine dinucleotide + CDP-abequose  (cytosol)

90. Abequosyl transferase (UDCPAT)
   CDP-abequose + Undecaprenyl diphosphate galactose-rhamnose-mannose → CDP + H+ + Undecaprenyl diphosphate galactose-rhamnose-mannose-abequose  (cytosol)

91. O-antigen Acetyl-Transferase (OACT)
   Acetyl-CoA + Undecaprenyl diphosphate galactose-rhamnose-mannose-abequose → Coenzyme A + Undecaprenyl diphosphate galactose-rhamnose-mannose-abequose-acetyl  (cytosol)

92. Glucose-1-phosphate thymidylyltransferase (G1PTT), EC 2.7.7.24
   DTTP + D-Glucose 1-phosphate + H+ → DTDPglucose + Diphosphate  (cytosol)
   Genes: WP_034674045.1 or rfbF [WP_063251809_1]

93. DTDPglucose 4,6-dehydratase (TDPGDH), EC 4.2.1.46
   DTDPglucose → DTDP-4-dehydro-6-deoxy-D-glucose + H2O  (cytosol)
   Genes: WP_034674041.1

94. DTDP-4-dehydrorhamnose 3,5-epimerase (TDPDRE), EC 5.1.3.13
   DTDP-4-dehydro-6-deoxy-D-glucose → DTDP-4-dehydro-6-deoxy-L-mannose  (cytosol)
   Genes: WP_034674043.1

95. DTDP-4-dehydrorhamnose reductase (TDPDRR), EC 1.1.1.133
   DTDP-4-dehydro-6-deoxy-L-mannose + H+ + Nicotinamide adenine dinucleotide phosphate - reduced → DTDP-L-rhamnose + Nicotinamide adenine dinucleotide phosphate  (cytosol)
   Genes: WP_034674038.1

96. Rhamnosyl transferase (UDCPRT)
   DTDP-L-rhamnose + Undecaprenyl diphosphate galactose → DTDP + H+ + Undecaprenyl diphosphate galactose-rhamnose  (cytosol)

97. Mannosyl transferase (UDCPMT)
   GDP-D-mannose + Undecaprenyl diphosphate galactose-rhamnose → GDP + H+ + Undecaprenyl diphosphate galactose-rhamnose-mannose  (cytosol)

98. UTP-glucose-1-phosphate uridylyltransferase (irreversible) (GALUi), EC 2.7.7.9
   D-Glucose 1-phosphate + H+ + UTP → Diphosphate + UDPglucose  (cytosol)
   Genes: WP_063252346.1 or WP_063254845.1

99. UDPglucose 6-dehydrogenase (UDPGD), EC 1.1.1.22
   H2O + 2 Nicotinamide adenine dinucleotide + UDPglucose → 3 H+ + 2 Nicotinamide adenine dinucleotide - reduced + UDP-D-glucuronate  (cytosol)
   Genes: WP_034672739.1

100. Glutamine-fructose-6-phosphate transaminase (GF6PTA), EC 2.6.1.16
   D-Fructose 6-phosphate + L-Glutamine → D-Glucosamine 6-phosphate + L-Glutamate  (cytosol)
   Genes: WP_034673286.1 or WP_063255578.1

101. Phosphoglucosamine mutase (PGAMT), EC 5.4.2.10
   D-Glucosamine 1-phosphate ⇌ D-Glucosamine 6-phosphate  (cytosol)
   Genes: WP_063255577.1

102. Glutamate racemase (GLUR), EC 5.1.1.3
   D-Glutamate ⇌ L-Glutamate  (cytosol)
   Genes: racE [WP_063252246_1]

103. Mannose-1-phosphate guanylyltransferase (GDP) (MAN1PT2), EC 2.7.7.22
   GDP + H+ + D-Mannose 1-phosphate → GDP-D-mannose + Phosphate  (cytosol)
   Genes: WP_063254836.1

104. Murein D,D-carboxypeptidase (murein5p3p) (periplasm) (MDDCP5ex), EC 3.4.16.4
   H2O + Two linked disacharide pentapeptide and tripeptide murein units (uncrosslinked, middle of chain) → D-Alanine + Two linked disacharide tetrapeptide and tripeptide murein units (uncrosslinked, middle of chain)  (extracellular space)
   Genes: WP_034677301.1

105. Myo-inositol 1-phosphatase (MI1PP), EC 3.1.3.25
   H2O + 1D-myo-Inositol 1-phosphate → Myo-Inositol + Phosphate  (cytosol)
   Genes: WP_063251566.1

106. Undecaprenyl-diphosphatase (UDCPDP)
   H2O + Undecaprenyl diphosphate → H+ + Phosphate + Undecaprenyl phosphate  (cytosol)
   Genes: ACN6MT_RS26040 [WP_063251493_1] or WP_063255079.1 or WP_063255117.1

107. Undecaprenol-phosphate galactosephosphotransferase (UDCPGT)
   2 H+ + Undecaprenyl phosphate + UDPgalactose → UMP + Undecaprenyl diphosphate galactose  (cytosol)

Genes: WP_063252309.1, WP_063252314.1, ACN6MT_RS04525, WP_063254921.1, WP_063255525.1, ACN6MT_RS10505, WP_034673313.1, WP_063251562.1, WP_063255489.1, WP_063255490.1, ACN6MT_RS09730, WP_034676308.1, WP_063251829.1, WP_063253225.1, WP_063253321.1, WP_063254888.1, rfbF, WP_034674045.1, WP_063252346.1, WP_063254845.1, WP_034673286.1, WP_063255578.1, racE, WP_063254836.1, WP_063251199.1, WP_034677301.1, WP_063251566.1, WP_034673109.1, WP_063255577.1, WP_034674043.1, WP_034674038.1, WP_034674041.1, WP_034673111.1, WP_063251658.1, WP_063254576.1, WP_063254771.1, murG, WP_034673106.1, murC, WP_063251592.1, ACN6MT_RS26040, WP_063255079.1, WP_063255117.1, WP_034672739.1, WP_034673310.1, WP_063253194.1, WP_082799491.1, WP_082799506.1